Pathway: beta-Lactam resistance - Jannaschia sp. CCS1
KEGG pathway jan01501
Organism: Jannaschia sp. CCS1 (Prokaryotes > Bacteria > Alphaproteobacteria > Jannaschia)
Derived from the reference map by orthology, which does not show that the pathway is active here.
Class: Human Diseases > Drug resistance: antimicrobial

Interactions and regulation (reference wiring, genes placed by orthology):
  Jann_0413 [ompU] activates beta-Lactam antibiotics.
  beta-Lactam antibiotics inhibits Jann_2534 [mrcA], Jann_3648 [mrdA], Jann_2767 [ftsI] and Jann_3257 [tolC].
  beta-Lactam antibiotics indirectly activates Jann_3050 [oppA] group (Jann_3050 [oppA], Jann_3051 [oppB], Jann_3052 [oppC], Jann_3053 [oppD], Jann_3054 [oppF]).
  Jann_3050 [oppA] group indirectly activates Jann_1509 [nagZ].

Genes:
  Jann_0413: hypothetical protein [K08720]
  Jann_1509: Beta-N-acetylhexosaminidase [K01207; EC 3.2.1.52]
  Jann_3050: extracellular solute-binding protein family 5 [K15580]
  Jann_3051: binding-protein-dependent transport systems inner membrane component [K15581]
  Jann_3052: binding-protein-dependent transport systems inner membrane component [K15582]
  Jann_3053: Oligopeptide/dipeptide ABC transporter ATP-binding protein-like protein [K15583]
  Jann_3054: Oligopeptide/dipeptide ABC transporter ATP-binding protein-like protein [K10823]
  Jann_3257: Type I secretion outer membrane protein TolC [K12340]
  Jann_2534: Penicillin-binding protein 1A [K05366; EC 2.4.99.28, 3.4.16.4]
  Jann_3648: peptidoglycan glycosyltransferase [K05515; EC 3.4.16.4]
  Jann_2767: Peptidoglycan glycosyltransferase [K03587; EC 3.4.16.4]
